A KEGG organism pathway
Organism: Azospira oryzae (Prokaryotes > Bacteria > Betaproteobacteria > Azospira)
Genes are placed on KEGG's reference pathway by orthology. The organism may not use every step.

## Reactions
* 5-Fluoromuconolactone => 2-Maleylacetate. 5-Fluoromuconolactone + H2O <=> 2-Maleylacetate + Hydrofluoric acid (R08120, EC 3.1.1.45). Catalysed by carboxymethylenebutenolidase: Dsui_0436.
* 4-Fluoromuconolactone => 2-Maleylacetate. 4-Fluoromuconolactone + H2O <=> 2-Maleylacetate + Hydrofluoric acid (R08121, EC 3.1.1.45). Catalysed by carboxymethylenebutenolidase: Dsui_0436.

Name of this pathway: Fluorobenzoate degradation - Azospira oryzae
KEGG pathway dsu00364
Class: Metabolism > Xenobiotics biodegradation and metabolism
